A KEGG organism pathway
Organism: Limnobaculum parvum (Prokaryotes > Bacteria > Enterobacteria > Limnobaculum)
Projected from a reference pathway through KEGG orthologs, so not all of it need apply to this organism.

Reaction sequence 1
1) D-Galactose <=> alpha-D-Galactose (R10619, EC 5.1.3.3). Catalysed by aldose 1-epimerase: galM (HYN51_03115), HYN51_06735.
2) alpha-D-Galactose => alpha-D-Galactose 1-phosphate. ATP + alpha-D-Galactose <=> ADP + alpha-D-Galactose 1-phosphate (R01092, EC 2.7.1.6). Catalysed by galactokinase: HYN51_03110.
3) alpha-D-Galactose 1-phosphate + UDP-glucose <=> UDP-alpha-D-galactose + D-Glucose 1-phosphate. UDP-glucose + alpha-D-Galactose 1-phosphate <=> D-Glucose 1-phosphate + UDP-alpha-D-galactose (R00955, EC 2.7.7.12). Catalysed by UDPglucose--hexose-1-phosphate uridylyltransferase: HYN51_03105.
4) UDP-alpha-D-galactose <=> UDP-glucose. UDP-glucose <=> UDP-alpha-D-galactose (R00291, EC 5.1.3.2). Catalysed by UDP-glucose 4-epimerase: galE (HYN51_03100), galE (HYN51_14525).

Reaction sequence 2
1) D-Galactonate => 2-Dehydro-3-deoxy-D-galactonate. D-Galactonate <=> 2-Dehydro-3-deoxy-D-galactonate + H2O (R03033, EC 4.2.1.6). Catalysed by galactonate dehydratase: HYN51_10515, HYN51_03460.
2) 2-Dehydro-3-deoxy-D-galactonate => 2-Dehydro-3-deoxy-6-phospho-D-galactonate. ATP + 2-Dehydro-3-deoxy-D-galactonate <=> ADP + 2-Dehydro-3-deoxy-6-phospho-D-galactonate (R03387, EC 2.7.1.58). Catalysed by 2-dehydro-3-deoxygalactonokinase: HYN51_09395, HYN51_10505.
3) 2-Dehydro-3-deoxy-6-phospho-D-galactonate => D-Glyceraldehyde 3-phosphate. 2-Dehydro-3-deoxy-6-phospho-D-galactonate <=> Pyruvate + D-Glyceraldehyde 3-phosphate (R01064, EC 4.1.2.21). Catalysed by 2-dehydro-3-deoxyphosphogalactonate aldolase: HYN51_09400, HYN51_10510.
4) D-Glyceraldehyde 3-phosphate => 3-Phospho-D-glyceroyl phosphate. D-Glyceraldehyde 3-phosphate + Orthophosphate + NAD+ <=> 3-Phospho-D-glyceroyl phosphate + NADH + H+ (R01061, EC 1.2.1.12). Catalysed by glyceraldehyde 3-phosphate dehydrogenase (phosphorylating): HYN51_00125.
5) 3-Phospho-D-glyceroyl phosphate => 3-Phospho-D-glycerate. ATP + 3-Phospho-D-glycerate <=> ADP + 3-Phospho-D-glyceroyl phosphate (R01512, EC 2.7.2.3). Catalysed by phosphoglycerate kinase: HYN51_12825.

Further reactions
* D-Tagatose 6-phosphate <=> D-Tagatose 1,6-bisphosphate. D-Tagatose 6-phosphate + ATP <=> D-Tagatose 1,6-bisphosphate + ADP (R03236, EC 2.7.1.11). Catalysed by 6-phosphofructokinase 1: pfkA (HYN51_08915).
* D-Tagatose 6-phosphate <=> D-Tagatose 1,6-bisphosphate. CTP + D-Tagatose 6-phosphate <=> CDP + D-Tagatose 1,6-bisphosphate (R03237, EC 2.7.1.11). Catalysed by 6-phosphofructokinase 1: pfkA.
* D-Tagatose 6-phosphate <=> D-Tagatose 1,6-bisphosphate. UTP + D-Tagatose 6-phosphate <=> UDP + D-Tagatose 1,6-bisphosphate (R03238, EC 2.7.1.11). Catalysed by 6-phosphofructokinase 1: pfkA.
* D-Tagatose 6-phosphate <=> D-Tagatose 1,6-bisphosphate. ITP + D-Tagatose 6-phosphate <=> IDP + D-Tagatose 1,6-bisphosphate (R03239, EC 2.7.1.11). Catalysed by 6-phosphofructokinase 1: pfkA.
* Galactitol => Galactitol 1-phosphate. Galactitol + Protein N(pi)-phospho-L-histidine <=> Galactitol 1-phosphate + Protein histidine (R05570, EC 2.7.1.200). Catalysed by galactitol PTS system EIIA component: HYN51_02405; galactitol PTS system EIIB component: HYN51_02420; galactitol PTS system EIIC component: HYN51_02415.
* Sucrose => D-Glucose + D-Fructose. Sucrose + H2O <=> D-Fructose + D-Glucose (R00801, EC 3.2.1.20). Catalysed by alpha-glucosidase: HYN51_12420.
* D-Glucose 1-phosphate <=> UDP-glucose. UTP + D-Glucose 1-phosphate <=> Diphosphate + UDP-glucose (R00289, EC 2.7.7.9). Catalysed by UTP--glucose-1-phosphate uridylyltransferase: HYN51_00195.
* D-Glucose 1-phosphate <=> alpha-D-Glucose 6-phosphate (R00959, EC 5.4.2.2). Catalysed by phosphoglucomutase: HYN51_03315.

Compounds on the reference map, across all species
UDP-glucose; D-Glucose; UDP-alpha-D-galactose; D-Fructose 6-phosphate; Sucrose; D-Fructose; D-Glucose 1-phosphate; Glycerone phosphate; Glycerol; D-Glyceraldehyde 3-phosphate; D-Galactose; myo-Inositol; D-Mannose; Lactose; alpha-D-Glucose; alpha-D-Galactose 1-phosphate; Raffinose; D-Glyceraldehyde; alpha-D-Glucose 6-phosphate; D-Sorbitol; D-Tagatose; D-Galactonate; alpha-D-Galactose; D-Tagatose 6-phosphate; D-Galactose 6-phosphate; N-Acetyl-D-galactosamine; 2-Dehydro-3-deoxy-D-galactonate; alpha-D-Galactosyl-(1->3)-1D-myo-inositol; 2-Dehydro-3-deoxy-6-phospho-D-galactonate; Stachyose; Galactitol; D-Galactosamine; D-Galactono-1,5-lactone; D-Galactono-1,4-lactone; UDP-alpha-D-galactofuranose; D-Tagatose 1,6-bisphosphate; Lactose 6'-phosphate; Melibiitol; Epimelibiose; 3-beta-D-Galactosyl-sn-glycerol; Melibiose; D-Gal alpha 1->6D-Gal alpha 1->6D-Glucose; Galactan; Galactitol 1-phosphate; N-Acetyl-D-galactosamine 6-phosphate; D-Galactosamine 6-phosphate

Name of this pathway: Galactose metabolism - Limnobaculum parvum
KEGG pathway lpv00052
Class: Metabolism > Carbohydrate metabolism

Modules complete in this genome
* Galactonate degradation, De Ley-Doudoroff pathway, galactonate => glycerate-3P (M00552)
* Galactose degradation, Leloir pathway, galactose => alpha-D-glucose-1P (M00632)
* UDP-Gal biosynthesis, Gal => UDP-Gal (M00554)

Related pathways
* Glycolysis / Gluconeogenesis; Pentose phosphate pathway; Pentose and glucuronate interconversions; Fructose and mannose metabolism; Amino sugar and nucleotide sugar metabolism
